guanine and guanosine salvage I

Organism: Homo sapiens
Source: HumanCyc 17.1
This pathway was predicted computationally in this organism.

Reactions in order:
1. guanosine + phosphate <=> α-D-ribose-1-phosphate + guanine (EC 2.4.2.1, 2.4.2.15)
   enzyme: guanosine phosphorylase, encoded by PNP; evidence: experimental, PMID 114517. Note: This enzyme catalyzes cleavage of the glycosidic bond of purine ribonucleosides (and also of purine deoxyribonucleosides) in the presence of phosphate which acts as a second substrate, producing the purine base and α-D-ribose-1-phosphate. This phosphorolysis is reversible with the natural substrates of the enzyme (reviewed in [PMID 11337031]). Unlike the prokaryotic enzyme, adenosine is not a natural substrate for mammalian purine nucleoside phosphorylase (in [PMID 12180982]). xanthosine has been shown to be a substrate for phosphorolysis by mammalian purine nucleoside phosphorylase, but it had a higher Km than guanosine at the pHs tested [PMID 12180982] and reviewed in [PMID 15218545]. The human purine nucleoside phosphorylase (PNP) protein catalyzes the reversible phosphorolysis of the purine nucleosides and deoxynucleosides inosine, guanosine, deoxyinosine and deoxyguanosine [PMID 412851, 6087295]. In addition, since arsenate is chemically similar to phosphate, it can substitute for phosphate, resulting in the formation of ribose-1-arsenate [PMID 12018991]. On the basis of structural studies, two families of purine nucleoside phosphorylases have been proposed. Nucleoside phosphorylase-1 enzymes are trimeric or tetrameric with a single domain subunit. Nucleoside phosphorylase-2 enzymes are dimeric and have a two-domain subunit [PMID 11743878]. The human enzyme has been cloned from a liver cDNA library, overexpressed in Escherichia coli and purified [PMID 12509998]. In another report, structure-function relationships of the purified, recombinant enzyme expressed in Escherichia coli were investigated using site-directed mutagenesis, molecular modeling, molecular dynamics simulation and stopped-flow fluoresence techniques [PMID 18234834]. The enzyme functions in the direction of phosphorolysis in mammalian purine degradation via coupling with EC 3.5.4.3 and EC 1.17.1.4 (see pathway guanosine nucleotides degradation III). It also produces purine substrates used by EC 2.4.2.8 in purine salvage (see guanine and guanosine salvage I and guanine and guanosine salvage II). High purine nucleoside phosphorylase activity is found in human erythrocytes, peripheral lymphocytes, granulocytes and in the kidney. A deficiency of the enzyme in humans is associated with immunodeficiency due to impairment of T-cell function. In addition, the human enzyme is a target for drug development to treat conditions of inappropriate T-cell activation. In [PMID 12509998] and reviewed in [PMID 11337031]. The native human erythrocyte enzyme is a homotrimer [PMID 413564, 6771283], although one report suggested a dimer [PMID 114517]. A later crystal structure confirmed a homotrimer [PMID 2104852]. The subunits of the native enzyme showed isoelectric heterogeneity [PMID 412851, 114517].
2. 5-phospho-α-D-ribose 1-diphosphate + guanine => diphosphate + GMP (EC 2.4.2.8)
   enzyme: guanine phosphoribosyltransferase, encoded by HPRT1; cofactors: Mg2+; evidence: experimental, PMID 9132023. Note: Please see the summary below for hypoxanthine as substrate. The native apparent molecular mass was determined by polyacrylamide gradient gel electrophoresis [PMID 6093778]. Hypoxanthine-guanine phosphoribosyltransferase (HGPRTase) belongs to the phosphoribosyltransferase (PRTase) enzyme family [PMID 10816600]. It is a critical enzyme in the purine salvage pathway (see pathway xanthine and xanthosine salvage). The crystal structure of the enzyme has been determined in both the free state [PMID 15990111] and complexed with IMP [PMID 9132023], GMP [PMID 8044844], or substrate analogs [PMID 19527031, 10338013, 10360366]. The HGPRTase of protozoan parasites is of interest as a drug target, due to the dependence of parasites on purine salvage pathways for survival (in [PMID 9132023]). A variety of inherited mutations in the gene encoding this enzyme cause a spectrum of clinical disease phenotypes. Mutations resulting in severe deficiency cause the Lesch-Nyhan syndrome, an X-linked recessive disorder characterized by hyperuricemia and neurologic dysfunction including severe motor disability and self-injurious behavior. Other mutaions causing partial deficiency result in only parts of the full syndrome, such as hyperuricemia resulting in gout or nephropathy, without severe neurologic dysfunction. As of 2004, over 300 mutations have been identified (in [PMID 1301916] and in [PMID 15571220]). HGPRTase activity is found in liver, erythrocytes and nervous tissue (in [PMID 9132023]). Activity is highest in brain. Native enzyme has been purified from human brain and its properties compared with the erythrocyte enzyme. The brain enzyme was shown to be a homotetramer [PMID 6093778], as was determined for the erythrocyte enzyme [PMID 659426]. It showed isoelectric heterogeneity and a pH optimum of 9.0, comparable with the enzyme from other sources [PMID 6093778]. The brain and erythrocyte enzymes were immunologically identical [PMID 3091416]. HGPRTase has been stated to be a soluble, cytoplasmic enzyme (in [PMID 2223882].
   enzyme: Hypoxanthine-guanine phosphoribosyltransferase, encoded by HPRT1; located in cytoplasm. Note: The subunit apparent molecular mass was determined by SDS-PAGE [PMID 6093778].

Genes (3): PNP, HPRT1, LACC1

Identifier: PWY-6620
Pathway class: Guanine and Guanosine Salvage
Evidence: computational
